Biotin biosynthesis in Mycobacterium dioxanotrophicus

Class: Cofactor biosynthesis. Proteins placed by automatic annotation (unreviewed entries).

Sub-pathway: 7,8-diaminononanoate from 8-amino-7-oxononanoate (SAM route)
Step 1 of 1: adenosylmethionine--8-amino-7-oxononanoate transaminase (EC 2.6.1.62). Genes: bioA (BTO20_17980, A0A1Y0C4S5)
  (8S)-8-amino-7-oxononanoate + S-adenosyl-L-methionine = S-adenosyl-4-methylsulfanyl-2-oxobutanoate + (7R,8S)-7,8-diammoniononanoate [RHEA:16861]

Sub-pathway: biotin from 7,8-diaminononanoate
Step 1 of 2: dethiobiotin synthase (EC 6.3.3.3). Genes: bioD (BTO20_17970, A0A1Y0C4T8)
  (7R,8S)-7,8-diammoniononanoate + CO2 + ATP = (4R,5S)-dethiobiotin + ADP + phosphate + 3 H(+) [RHEA:15805]
Step 2 of 2: biotin synthase (EC 2.8.1.6). Genes: bioB (BTO20_17950, A0A1Y0CEL5)
  (4R,5S)-dethiobiotin + (sulfur carrier)-SH + 2 reduced [2Fe-2S]-[ferredoxin] + 2 S-adenosyl-L-methionine = (sulfur carrier)-H + biotin + 2 5'-deoxyadenosine + 2 L-methionine + 2 oxidized [2Fe-2S]-[ferredoxin] [RHEA:22060]
